A KEGG organism pathway
Organism: Borreliella spielmanii (Prokaryotes > Bacteria > Spirochaetota > Borreliella)
Derived from the reference map by orthology, which does not show that the pathway is active here.

[Genes]
  QIA25_03745: LysM peptidoglycan-binding domain-containing protein [K01448; EC 3.5.1.28]
  QIA25_03960: N-acetylmuramoyl-L-alanine amidase [K01448; EC 3.5.1.28]
  QIA25_01300: efflux RND transporter periplasmic adaptor subunit [K03585]

Name of this pathway: Cationic antimicrobial peptide (CAMP) resistance - Borreliella spielmanii
KEGG pathway bspi01503
Class: Human Diseases > Drug resistance: antimicrobial
